Nucleotide Salvage Pathway in Thiomicrospira aerophila AL3
Subsystem of EMBL GEMs Thiomicrospira aerophila AL3, a genome-scale metabolic model of Thiomicrospira aerophila AL3. It holds 70 reactions and 41 genes.
The model file names no subsystems; reactions are grouped by the subsystem or pathway that their identifiers have in BiGG, VMH, KEGG or MetaCyc, so a group may be only a fragment of its pathway.

1. Adenylate kinase, EC 2.7.4.3
   AMP + ATP ⇌ 2 ADP  (cytosol)
   Genes: WP_006459720.1

2. Adentylate kinase (GTP), EC 2.7.4.4
   AMP + GTP ⇌ ADP + GDP  (cytosol)
   Genes: WP_006459720.1

3. Adenylate cyclase, EC 4.6.1.1
   ATP → CAMP + Diphosphate  (cytosol)

4. 3',5'-cyclic-nucleotide phosphodiesterase, EC 3.1.4.53
   CAMP + H2O → AMP + H+  (cytosol)
   Genes: WP_006459552.1

5. Ap4A synthetase, EC 2.7.7
   2 ATP + H+ → P1,P4-Bis(5'-adenosyl) tetraphosphate + Diphosphate  (cytosol)
   Genes: WP_006460261.1

6. Ap4A hydrolase, EC 3.6.1.41
   P1,P4-Bis(5'-adenosyl) tetraphosphate + H2O → 2 ADP + 2 H+  (cytosol)
   Genes: WP_006459885.1

7. ATP amine hydrolysis (spontaneous), EC 3.5.4.18
   ATP + H+ + H2O → ITP + Ammonium  (cytosol)
   Genes: none (spontaneous)

8. Adentylate kinase (ITP)
   AMP + ITP ⇌ ADP + IDP  (cytosol)
   Genes: WP_006459720.1

9. Nucleoside-triphosphatase (ITP), EC 3.6.1.5
   H2O + ITP → H+ + IDP + Phosphate  (cytosol)
   Genes: WP_006459478.1

10. Nucleoside triphosphate pyrophosphorylase (itp), EC 3.6.1.8
   H2O + ITP → H+ + IMP + Diphosphate  (cytosol)
   Genes: WP_006459716.1

11. 5'-nucleotidase (IMP), EC 3.1.3.5
   H2O + IMP → Inosine + Phosphate  (cytosol)
   Genes: WP_006460256.1 or WP_006460375.1

12. Insosine kinase, EC 2.7.1.73
   ATP + Inosine → ADP + H+ + IMP  (cytosol)

13. Cytidylate kinase (CMP), EC 2.7.4.25
   ATP + CMP ⇌ ADP + CDP  (cytosol)
   Genes: WP_006460277.1

14. Nucleoside-diphosphate kinase (ATP:CDP), EC 2.7.4.6
   ATP + CDP ⇌ ADP + CTP  (cytosol)
   Genes: WP_006459489.1 or WP_006459720.1

15. Nucleoside-triphosphatase (CTP), EC 3.6.1.5
   CTP + H2O → CDP + H+ + Phosphate  (cytosol)
   Genes: WP_006459478.1

16. Ribonucleoside-diphosphate reductase (CDP), EC 1.17.4.1
   CDP + Reduced thioredoxin → DCDP + H2O + Oxidized thioredoxin  (cytosol)
   Genes: WP_006459220.1 or WP_006460146.1 or (WP_006459384.1 and WP_006459385.1) or (WP_006459384.1 and WP_006459385.1 and WP_006460146.1) or (WP_006459384.1 and WP_006459385.1 and WP_006460578.1)

17. Cytidylate kinase (dCMP), EC 2.7.4.25
   ATP + DCMP ⇌ ADP + DCDP  (cytosol)
   Genes: WP_006460277.1

18. Nucleoside-diphosphate kinase (ATP:dCDP), EC 2.7.4.6
   ATP + DCDP ⇌ ADP + DCTP  (cytosol)
   Genes: WP_006459489.1 or WP_006459720.1

19. DCTP deaminase, EC 3.5.4.13
   DCTP + H+ + H2O → DUTP + Ammonium  (cytosol)
   Genes: WP_006461003.1

20. DUTP diphosphatase, EC 3.6.1.23
   DUTP + H2O → DUMP + H+ + Diphosphate  (cytosol)
   Genes: WP_025299256.1

21. 5'-nucleotidase (dUMP), EC 3.1.3.89
   DUMP + H2O → Deoxyuridine + Phosphate  (cytosol)
   Genes: WP_006460256.1 or WP_006460375.1 or WP_006460551.1

22. Deoxyuridine kinase (ATP:Deoxyuridine), EC 2.7.1.21
   ATP + Deoxyuridine → ADP + DUMP + H+  (cytosol)

23. Thymidylate synthase, EC 2.1.1.45
   DUMP + 5,10-Methylenetetrahydrofolate → 7,8-Dihydrofolate + DTMP  (cytosol)
   Genes: WP_006460948.1

24. DTMP kinase, EC 2.7.4.9
   ATP + DTMP ⇌ ADP + DTDP  (cytosol)
   Genes: WP_006459319.1

25. Nucleoside-diphosphate kinase (ATP:dTDP), EC 2.7.4.6
   ATP + DTDP ⇌ ADP + DTTP  (cytosol)
   Genes: WP_006459489.1 or WP_006459720.1

26. 5'-nucleotidase (dTMP), EC 3.1.3.89
   DTMP + H2O → Phosphate + Thymidine  (cytosol)
   Genes: WP_006460256.1 or WP_006460375.1 or WP_006460551.1

27. Thymidine kinase (ATP:thymidine), EC 2.7.1.21
   ATP + Thymidine → ADP + DTMP + H+  (cytosol)

28. Uridylate kinase (dUMP), EC 2.7.4.9
   ATP + DUMP ⇌ ADP + DUDP  (cytosol)
   Genes: WP_006459149.1

29. Nucleoside-diphosphate kinase (ATP:dUDP), EC 2.7.4.6
   ATP + DUDP ⇌ ADP + DUTP  (cytosol)
   Genes: WP_006459489.1 or WP_006459720.1

30. Deoxyadenylate kinase, EC 2.7.4.3
   ATP + DAMP ⇌ ADP + DADP  (cytosol)
   Genes: WP_006459651.1 or WP_006459720.1

31. Nucleoside-diphosphate kinase (ATP:dADP), EC 2.7.4.6
   ATP + DADP ⇌ ADP + DATP  (cytosol)
   Genes: WP_006459489.1 or WP_006459720.1

32. DATP amine hydrolysis (spontaneous)
   DATP + H+ + H2O → DITP + Ammonium  (cytosol)
   Genes: none (spontaneous)

33. Nucleoside triphosphate pyrophosphorylase (ditp), EC 3.6.1.66
   DITP + H2O → DIMP + H+ + Diphosphate  (cytosol)
   Genes: WP_006459716.1

34. 5'-nucleotidase (dIMP)
   DIMP + H2O → Deoxyinosine + Phosphate  (cytosol)
   Genes: WP_006460375.1

35. Purine-nucleoside phosphorylase (Deoxyinosine), EC 2.4.2.4
   Deoxyinosine + Phosphate ⇌ 2-Deoxy-D-ribose 1-phosphate + Hypoxanthine  (cytosol)

36. Purine-nucleoside phosphorylase (Deoxyadenosine), EC 2.4.2.1
   Deoxyadenosine + Phosphate ⇌ 2-Deoxy-D-ribose 1-phosphate + Adenine  (cytosol)

37. Adenine phosphoribosyltransferase, EC 2.4.2.8
   Adenine + 5-Phospho-alpha-D-ribose 1-diphosphate → AMP + Diphosphate  (cytosol)
   Genes: WP_006460065.1

38. Hypoxanthine phosphoribosyltransferase (Hypoxanthine), EC 2.4.2.8
   Hypoxanthine + 5-Phospho-alpha-D-ribose 1-diphosphate → IMP + Diphosphate  (cytosol)

39. Diguanylate cyclase
   2 GTP → 2 Diphosphate + Cyclic diguanosine monophosphate  (cytosol)
   Genes: WP_006459216.1 or WP_006459358.1 or WP_006459522.1 or WP_006459523.1 or WP_006459974.1 or WP_006460066.1 or WP_006460067.1 or WP_006460134.1 or WP_006460304.1 or WP_006460690.1 or WP_006460721.1 or WP_006461030.1 or WP_025299263.1

40. GTP amine hydrolysis (spontaneous)
   GTP + H+ + H2O → Ammonium + XTP  (cytosol)
   Genes: none (spontaneous)

41. Nucleoside triphosphate pyrophosphorylase (xtp), EC 3.6.1.66
   H2O + XTP → H+ + Diphosphate + Xanthosine 5'-phosphate  (cytosol)
   Genes: WP_006459716.1

42. 5'-nucleotidase (XMP), EC 3.1.3.5
   H2O + Xanthosine 5'-phosphate → Phosphate + Xanthosine  (cytosol)
   Genes: WP_006460256.1 or WP_006460375.1

43. Linear diguanylate phosphodiesterase
   H2O + 5-Phosphoguanylyl(3->5)guanosine → 2 GMP + H+  (cytosol)

44. Guanylate kinase (GMP:ATP), EC 2.7.4.8
   ATP + GMP ⇌ ADP + GDP  (cytosol)
   Genes: WP_006459663.1

45. 5'-nucleotidase (GMP), EC 3.1.3.5
   GMP + H2O → Guanosine + Phosphate  (cytosol)
   Genes: WP_006460256.1 or WP_006460375.1

46. Purine-nucleoside phosphorylase (Guanosine), EC 2.4.2.15
   Guanosine + Phosphate ⇌ Guanine + Alpha-D-Ribose 1-phosphate  (cytosol)

47. Guanine phosphoribosyltransferase, EC 2.4.2.8
   Guanine + 5-Phospho-alpha-D-ribose 1-diphosphate → GMP + Diphosphate  (cytosol)
   Genes: WP_006460065.1

48. Pyrimidine-nucleoside phosphorylase (uracil), EC 2.4.2.3
   Phosphate + Uridine ⇌ Alpha-D-Ribose 1-phosphate + Uracil  (cytosol)

49. Uracil phosphoribosyltransferase, EC 2.4.2.9
   5-Phospho-alpha-D-ribose 1-diphosphate + Uracil → Diphosphate + UMP  (cytosol)
   Genes: WP_006459777.1

50. 5'-nucleotidase (UMP), EC 3.1.3.5
   H2O + UMP → Phosphate + Uridine  (cytosol)
   Genes: WP_006460256.1 or WP_006460375.1 or WP_006460551.1

51. UMP kinase, EC 2.7.4.4
   ATP + UMP ⇌ ADP + UDP  (cytosol)
   Genes: WP_006459149.1 or WP_006460277.1

52. Nucleoside-diphosphate kinase (ATP:GDP), EC 2.7.4.6
   ATP + GDP ⇌ ADP + GTP  (cytosol)
   Genes: WP_006459489.1 or WP_006459720.1

53. Nucleoside-diphosphate kinase (ATP:UDP), EC 2.7.4.6
   ATP + UDP ⇌ ADP + UTP  (cytosol)
   Genes: WP_006459489.1 or WP_006459720.1

54. Nicotinate-nucleotide adenylyltransferase, EC 2.7.7.18
   ATP + H+ + Nicotinate D-ribonucleotide ⇌ Deamino-NAD+ + Diphosphate  (cytosol)
   Genes: WP_051418495.1

55. 5'-nucleotidase (dCMP), EC 3.1.3.89
   DCMP + H2O → Deoxycytidine + Phosphate  (cytosol)
   Genes: WP_006460256.1 or WP_006460375.1

56. 5'-nucleotidase (CMP), EC 3.1.3.91
   CMP + H2O → Cytidine + Phosphate  (cytosol)
   Genes: WP_006460256.1 or WP_006460375.1

57. 5'-nucleotidase (dAMP), EC 3.1.3.89
   DAMP + H2O → Deoxyadenosine + Phosphate  (cytosol)
   Genes: WP_006460256.1 or WP_006460375.1

58. 5'-nucleotidase (AMP), EC 3.1.3.5
   AMP + H2O → Adenosine + Phosphate  (cytosol)
   Genes: WP_006460256.1 or WP_006460375.1

59. Adenosine kinase, EC 2.7.1.74
   Adenosine + ATP → ADP + AMP + H+  (cytosol)
   Genes: WP_006459720.1

60. Nucleoside-triphosphatase (GTP), EC 3.6.5.6
   GTP + H2O → GDP + H+ + Phosphate  (cytosol)
   Genes: WP_006459478.1

61. Nucleoside triphosphate pyrophosphorylase (gtp), EC 3.6.1.8
   GTP + H2O → GMP + H+ + Diphosphate  (cytosol)
   Genes: WP_006459516.1

62. Nucleoside triphosphate tripolyhydrolase
   GTP + H2O → Guanosine + Inorganic triphosphate  (cytosol)
   Genes: WP_006461074.1

63. Ribonucleoside-diphosphate reductase (ADP), EC 1.17.4.1
   ADP + Reduced thioredoxin → DADP + H2O + Oxidized thioredoxin  (cytosol)
   Genes: WP_006459220.1 or WP_006460146.1 or (WP_006459384.1 and WP_006459385.1) or (WP_006459384.1 and WP_006459385.1 and WP_006460146.1) or (WP_006459384.1 and WP_006459385.1 and WP_006460578.1)

64. Ribonucleoside-diphosphate reductase (GDP), EC 1.17.4.1
   GDP + Reduced thioredoxin → DGDP + H2O + Oxidized thioredoxin  (cytosol)
   Genes: WP_006459220.1 or WP_006460146.1 or (WP_006459384.1 and WP_006459385.1) or (WP_006459384.1 and WP_006459385.1 and WP_006460146.1) or (WP_006459384.1 and WP_006459385.1 and WP_006460578.1)

65. Deoxyguanylate kinase (dGMP:ATP), EC 2.7.4.8
   ATP + DGMP ⇌ ADP + DGDP  (cytosol)
   Genes: WP_006459663.1

66. Nucleoside-diphosphate kinase (ATP:dGDP), EC 2.7.4.6
   ATP + DGDP ⇌ ADP + DGTP  (cytosol)
   Genes: WP_006459489.1 or WP_006459720.1

67. Nucleoside triphosphate pyrophosphorylase (dgtp), EC 3.6.1.19
   DGTP + H2O → DGMP + H+ + Diphosphate  (cytosol)
   Genes: WP_006459516.1

68. 5'-nucleotidase (dGMP), EC 3.1.3.89
   DGMP + H2O → Deoxyguanosine + Phosphate  (cytosol)
   Genes: WP_006460256.1 or WP_006460375.1

69. Nucleoside triphosphate tripolyhydrolase, EC 3.1.5.1
   DGTP + H2O → Deoxyguanosine + Inorganic triphosphate  (cytosol)
   Genes: WP_006461074.1

70. Ribonucleoside-diphosphate reductase (UDP), EC 1.17.4.1
   Reduced thioredoxin + UDP → DUDP + H2O + Oxidized thioredoxin  (cytosol)
   Genes: WP_006459220.1 or WP_006460146.1 or (WP_006459384.1 and WP_006459385.1) or (WP_006459384.1 and WP_006459385.1 and WP_006460146.1) or (WP_006459384.1 and WP_006459385.1 and WP_006460578.1)